Chorismate biosynthesis in Thermosinus carboxydivorans Nor1

Class: Metabolic intermediate biosynthesis. Proteins placed by automatic annotation (unreviewed entries).

Sub-pathway: chorismate from D-erythrose 4-phosphate and phosphoenolpyruvate
Step 2 of 7: 3-dehydroquinate synthase (EC 4.2.3.4). Genes: aroB (TcarDRAFT_1549, A1HQ09)
  7-phospho-2-dehydro-3-deoxy-D-arabino-heptonate = 3-dehydroquinate + phosphate [RHEA:21968]
Step 3 of 7: 3-dehydroquinate dehydratase (EC 4.2.1.10). Genes: aroQ (TcarDRAFT_1618, A1HQ82)
  3-dehydroquinate = 3-dehydroshikimate + H2O [RHEA:21096]
Step 4 of 7: shikimate dehydrogenase (NADP(+)) (EC 1.1.1.25). Genes: aroE (TcarDRAFT_1564, A1HQ25)
  shikimate + NADP(+) = 3-dehydroshikimate + NADPH + H(+) [RHEA:17737]
Step 5 of 7: shikimate kinase (EC 2.7.1.71). Genes: aroK (TcarDRAFT_1550, A1HQ10)
  shikimate + ATP = 3-phosphoshikimate + ADP + H(+) [RHEA:13121]
Step 6 of 7: 3-phosphoshikimate 1-carboxyvinyltransferase (EC 2.5.1.19). Genes: aroA (TcarDRAFT_0628, A1HS55)
  3-phosphoshikimate + phosphoenolpyruvate = 5-O-(1-carboxyvinyl)-3-phosphoshikimate + phosphate [RHEA:21256]
Step 7 of 7: chorismate synthase (EC 4.2.3.5). Genes: aroC (TcarDRAFT_1551, A1HQ11)
  5-O-(1-carboxyvinyl)-3-phosphoshikimate = chorismate + phosphate [RHEA:21020]
